# DNA replication - Sphaerochaeta associata
KEGG pathway sass03030
Organism: Sphaerochaeta associata (Prokaryotes > Bacteria > Spirochaetota > Sphaerochaeta)
The steps and any description are KEGG's general ones. This genome's genes are matched to them by orthology.
Class: Genetic Information Processing > Replication and repair

A complex network of interacting proteins and enzymes is required for DNA replication. Generally, DNA replication follows a multistep enzymatic pathway. At the DNA replication fork, a DNA helicase (DnaB or MCM complex) precedes the DNA synthetic machinery and unwinds the duplex parental DNA in cooperation with the SSB or RPA. On the leading strand, replication occurs continuously in a 5 to 3 direction, whereas on the lagging strand, DNA replication occurs discontinuously by synthesis and joining of short Okazaki fragments. In prokaryotes, the leading strand replication apparatus consists of a DNA polymerase (pol III core), a sliding clamp (beta), and a clamp loader (gamma delta complex). The DNA primase (DnaG) is needed to form RNA primers. Normally, during replication of the lagging-strand DNA template, an RNA primer is removed either by an RNase H or by the 5 to 3 exonuclease activity of DNA pol I, and the DNA ligase joins the Okazaki fragments. In eukaryotes, three DNA polymerases (alpha, delta, and epsilon) have been identified. DNA primase forms a permanent complex with DNA polymerase alpha. PCNA and RFC function as a clamp and a clamp loader. FEN 1 and RNase H1 remove the RNA from the Okazaki fragments and DNA ligase I joins the DNA.

## Genes
  MUG09_04990: 3'-5' exoribonuclease [K02342; EC 2.7.7.7]
  dnaE (MUG09_08435): DNA polymerase III subunit alpha [K02337; EC 2.7.7.7]
  dnaE (MUG09_15600): DNA polymerase III subunit alpha [K02337; EC 2.7.7.7]
  MUG09_07150: hypothetical protein [K02343; EC 2.7.7.7]
  dnaX (MUG09_16400): DNA polymerase III subunit gamma/tau [K02343; EC 2.7.7.7]
  holA (MUG09_04515): DNA polymerase III subunit delta [K02340; EC 2.7.7.7]
  dnaN (MUG09_00010): DNA polymerase III subunit beta [K02338; EC 2.7.7.7]
  dnaB (MUG09_06790): replicative DNA helicase [K02314; EC 5.6.2.3]
  dnaG (MUG09_07585): DNA primase [K02316; EC 2.7.7.101]
  ssb (MUG09_06770): single-stranded DNA-binding protein [K03111]
  MUG09_10870: single-stranded DNA-binding protein [K03111]
  rnhA (MUG09_08180): ribonuclease HI [K03469; EC 3.1.26.4]
  MUG09_07270: ribonuclease HII [K03470; EC 3.1.26.4]
  polA (MUG09_04710): DNA polymerase I [K02335; EC 2.7.7.7]
  ligA (MUG09_15580): NAD-dependent DNA ligase LigA [K01972; EC 6.5.1.2]
